# cryptophthalmia

Organism: Mus musculus
Source: Rat Genome Database disease ontology annotations
Evidence codes: ISO sequence orthology

A physical disorder characterized by ocular dysplasia with eyelid malformation.

Genes annotated directly (1):
- Frem2 (Fras1 related extracellular matrix protein 2): ISO from ClinVar PMID:18203166

Further genes annotated to more specific terms (15):
Wdr81 Lsm10 Myo18b Frem1 Fras1 Bclaf1 Gnb5 Tlcd3a Aipl1 Med23 Borcs6 Adamts14 Mpc1 Odad1 Grip1

Identifier: DOID:0111716
Synonyms: cryptophthalmos
Parent terms: is a physical disorder; is a eyelid disease; is a Eye Abnormalities
Child terms with annotated genes: Fraser syndrome (16); isolated cryptophthalmia (2)
